# Naphthalene degradation - Mycobacterium simiae
KEGG pathway msim00626
Organism: Mycobacterium simiae (Prokaryotes > Bacteria > Actinomycetota > Mycobacterium)
Genes are placed on KEGG's reference pathway by orthology. The organism may not use every step.
Class: Metabolism > Xenobiotics biodegradation and metabolism

Reactions
  1-Hydroxymethylnaphthalene => 1-Naphthaldehyde. 1-Hydroxymethylnaphthalene + NAD+ <=> 1-Naphthaldehyde + NADH + H+ (R06917, EC 1.1.1.1). Catalysed by S-(hydroxymethyl)glutathione dehydrogenase / alcohol dehydrogenase: adhB (MSIM_30180); alcohol dehydrogenase, propanol-preferring: MSIM_09660, adhA (MSIM_51380).
  (2-Naphthyl)methanol => 2-Naphthaldehyde. (2-Naphthyl)methanol + NAD+ <=> 2-Naphthaldehyde + NADH + H+ (R06927, EC 1.1.1.1). Catalysed by S-(hydroxymethyl)glutathione dehydrogenase / alcohol dehydrogenase: adhB; alcohol dehydrogenase, propanol-preferring: MSIM_09660, adhA.
